UMP biosynthesis via salvage pathway in Chryseobacterium potabilaquae

Class: Pyrimidine metabolism. Proteins placed by automatic annotation (unreviewed entries).

Sub-pathway: UMP from uridine
Step 1 of 1: uridine/cytidine kinase (EC 2.7.1.48). Genes: udk (CHRY9293_02843, A0A6N4X7R4)
  cytidine + ATP = CMP + ADP + H(+) [RHEA:24674]
  uridine + ATP = UMP + ADP + H(+) [RHEA:16825]
